# Cellular respiration > oxidative phosphorylation > NADH dehydrogenase complex > assembly > assembly factor (NDUFAF7)

Organism: Glycine max
Source: MapMan bin assignment (MapMan store resource 533)

Genes assigned to this bin (1):
- LOC100779358 (protein arginine methyltransferase NDUFAF7 homolog, mitochondrial)

Identifier: 2.4.1.5.8
Parent bin: Cellular respiration > oxidative phosphorylation > NADH dehydrogenase complex > assembly
